Photosynthesis > photorespiration > glycine decarboxylase complex > lipoamide-containing component H-protein
Marchantia polymorpha, MapMan bin assignment (MapMan store resource 538)

Identifier: 1.3.4.4
Parent bin: Photosynthesis > photorespiration > glycine decarboxylase complex

Genes assigned to this bin (1):
- mapoly0006s0049
